# Fatty acid biosynthesis - Thermoanaerobacter mathranii
KEGG pathway tmt00061
Organism: Thermoanaerobacter mathranii (Prokaryotes > Bacteria > Clostridia > Thermoanaerobacter)
Derived from the reference map by orthology, which does not show that the pathway is active here.
Class: Metabolism > Lipid metabolism

[Fatty acid biosynthesis, elongation (module M00083, complete in this genome)]
Step 1: Acetyl-[acyl-carrier protein] + Malonyl-[acyl-carrier protein] => Acetoacetyl-[acp]. Acetyl-[acyl-carrier protein] + Malonyl-[acyl-carrier protein] <=> Acetoacetyl-[acp] + CO2 + Acyl-carrier protein (R04355, EC 2.3.1.179). Catalysed by 3-oxoacyl-[acyl-carrier-protein] synthase II: Tmath_1328.
Step 2: Acetoacetyl-[acp] <=> (3R)-3-Hydroxybutanoyl-[acyl-carrier protein]. (3R)-3-Hydroxybutanoyl-[acyl-carrier protein] + NADP+ <=> Acetoacetyl-[acp] + NADPH + H+ (R04533, EC 1.1.1.100). Catalysed by 3-oxoacyl-[acyl-carrier protein] reductase: Tmath_0109, Tmath_1330.
Step 3: (3R)-3-Hydroxybutanoyl-[acyl-carrier protein] <=> But-2-enoyl-[acyl-carrier protein]. (3R)-3-Hydroxybutanoyl-[acyl-carrier protein] <=> But-2-enoyl-[acyl-carrier protein] + H2O (R04428, EC 4.2.1.59). Catalysed by 3-hydroxyacyl-[acyl-carrier-protein] dehydratase: Tmath_0203.
Step 4: But-2-enoyl-[acyl-carrier protein] <=> Butyryl-[acp]. Butyryl-[acp] + NAD+ <=> But-2-enoyl-[acyl-carrier protein] + NADH + H+ (R04429, EC 1.3.1.9). Catalysed by enoyl-[acyl-carrier protein] reductase II: Tmath_1332.
Step 5: Butyryl-[acp] + Malonyl-[acyl-carrier protein] => 3-Oxohexanoyl-[acp]. Butyryl-[acp] + Malonyl-[acyl-carrier protein] <=> 3-Oxohexanoyl-[acp] + CO2 + Acyl-carrier protein (R04952, EC 2.3.1.179). Catalysed by 3-oxoacyl-[acyl-carrier-protein] synthase II: Tmath_1328.
Step 6: 3-Oxohexanoyl-[acp] <=> (3R)-3-Hydroxyhexanoyl-[acyl-carrier protein]. (3R)-3-Hydroxyhexanoyl-[acyl-carrier protein] + NADP+ <=> 3-Oxohexanoyl-[acp] + NADPH + H+ (R04953, EC 1.1.1.100). Catalysed by 3-oxoacyl-[acyl-carrier protein] reductase: Tmath_0109, Tmath_1330.
Step 7: (3R)-3-Hydroxyhexanoyl-[acyl-carrier protein] <=> trans-Hex-2-enoyl-[acp]. (3R)-3-Hydroxyhexanoyl-[acyl-carrier protein] <=> trans-Hex-2-enoyl-[acp] + H2O (R04954, EC 4.2.1.59). Catalysed by 3-hydroxyacyl-[acyl-carrier-protein] dehydratase: Tmath_0203.
Step 8: trans-Hex-2-enoyl-[acp] <=> Hexanoyl-[acp]. Hexanoyl-[acp] + NAD+ <=> trans-Hex-2-enoyl-[acp] + NADH + H+ (R04955, EC 1.3.1.9). Catalysed by enoyl-[acyl-carrier protein] reductase II: Tmath_1332.
Step 9: Hexanoyl-[acp] + Malonyl-[acyl-carrier protein] => 3-Oxooctanoyl-[acp]. Hexanoyl-[acp] + Malonyl-[acyl-carrier protein] <=> 3-Oxooctanoyl-[acp] + CO2 + Acyl-carrier protein (R04957, EC 2.3.1.179). Catalysed by 3-oxoacyl-[acyl-carrier-protein] synthase II: Tmath_1328.
Step 10: 3-Oxooctanoyl-[acp] <=> (3R)-3-Hydroxyoctanoyl-[acyl-carrier protein]. (3R)-3-Hydroxyoctanoyl-[acyl-carrier protein] + NADP+ <=> 3-Oxooctanoyl-[acp] + NADPH + H+ (R04536, EC 1.1.1.100). Catalysed by 3-oxoacyl-[acyl-carrier protein] reductase: Tmath_0109, Tmath_1330.
Step 11: (3R)-3-Hydroxyoctanoyl-[acyl-carrier protein] <=> trans-Oct-2-enoyl-[acp]. (3R)-3-Hydroxyoctanoyl-[acyl-carrier protein] <=> trans-Oct-2-enoyl-[acp] + H2O (R04537, EC 4.2.1.59). Catalysed by 3-hydroxyacyl-[acyl-carrier-protein] dehydratase: Tmath_0203.
Step 12: trans-Oct-2-enoyl-[acp] <=> Octanoyl-[acp]. Octanoyl-[acp] + NAD+ <=> trans-Oct-2-enoyl-[acp] + NADH + H+ (R04958, EC 1.3.1.9). Catalysed by enoyl-[acyl-carrier protein] reductase II: Tmath_1332.
Step 13: Octanoyl-[acp] + Malonyl-[acyl-carrier protein] => 3-Oxodecanoyl-[acp]. Octanoyl-[acp] + Malonyl-[acyl-carrier protein] <=> 3-Oxodecanoyl-[acp] + CO2 + Acyl-carrier protein (R04960, EC 2.3.1.179). Catalysed by 3-oxoacyl-[acyl-carrier-protein] synthase II: Tmath_1328.
Step 14: 3-Oxodecanoyl-[acp] <=> (3R)-3-Hydroxydecanoyl-[acyl-carrier protein]. (3R)-3-Hydroxydecanoyl-[acyl-carrier protein] + NADP+ <=> 3-Oxodecanoyl-[acp] + NADPH (R04534, EC 1.1.1.100). Catalysed by 3-oxoacyl-[acyl-carrier protein] reductase: Tmath_0109, Tmath_1330.
Step 15: (3R)-3-Hydroxydecanoyl-[acyl-carrier protein] <=> trans-Dec-2-enoyl-[acp]. (3R)-3-Hydroxydecanoyl-[acyl-carrier protein] <=> trans-Dec-2-enoyl-[acp] + H2O (R04535, EC 4.2.1.59). Catalysed by 3-hydroxyacyl-[acyl-carrier-protein] dehydratase: Tmath_0203.
Step 16: trans-Dec-2-enoyl-[acp] <=> Decanoyl-[acp]. Decanoyl-[acp] + NAD+ <=> trans-Dec-2-enoyl-[acp] + NADH + H+ (R04961, EC 1.3.1.9). Catalysed by enoyl-[acyl-carrier protein] reductase II: Tmath_1332.
Step 17: Decanoyl-[acp] + Malonyl-[acyl-carrier protein] => 3-Oxododecanoyl-[acp]. Decanoyl-[acp] + Malonyl-[acyl-carrier protein] <=> 3-Oxododecanoyl-[acp] + CO2 + Acyl-carrier protein (R04963, EC 2.3.1.179). Catalysed by 3-oxoacyl-[acyl-carrier-protein] synthase II: Tmath_1328.
Step 18: 3-Oxododecanoyl-[acp] <=> (3R)-3-Hydroxydodecanoyl-[acyl-carrier protein]. (3R)-3-Hydroxydodecanoyl-[acyl-carrier protein] + NADP+ <=> 3-Oxododecanoyl-[acp] + NADPH + H+ (R04964, EC 1.1.1.100). Catalysed by 3-oxoacyl-[acyl-carrier protein] reductase: Tmath_0109, Tmath_1330.
Step 19: (3R)-3-Hydroxydodecanoyl-[acyl-carrier protein] <=> trans-Dodec-2-enoyl-[acp]. (3R)-3-Hydroxydodecanoyl-[acyl-carrier protein] <=> trans-Dodec-2-enoyl-[acp] + H2O (R04965, EC 4.2.1.59). Catalysed by 3-hydroxyacyl-[acyl-carrier-protein] dehydratase: Tmath_0203.
Step 20: trans-Dodec-2-enoyl-[acp] <=> Dodecanoyl-[acyl-carrier protein]. Dodecanoyl-[acyl-carrier protein] + NAD+ <=> trans-Dodec-2-enoyl-[acp] + NADH + H+ (R04724, EC 1.3.1.9). Catalysed by enoyl-[acyl-carrier protein] reductase II: Tmath_1332.
Step 21: Dodecanoyl-[acyl-carrier protein] + Malonyl-[acyl-carrier protein] => 3-Oxotetradecanoyl-[acp]. Dodecanoyl-[acyl-carrier protein] + Malonyl-[acyl-carrier protein] <=> 3-Oxotetradecanoyl-[acp] + CO2 + Acyl-carrier protein (R04726, EC 2.3.1.179). Catalysed by 3-oxoacyl-[acyl-carrier-protein] synthase II: Tmath_1328.
Step 22: 3-Oxotetradecanoyl-[acp] <=> (3R)-3-Hydroxytetradecanoyl-[acyl-carrier protein]. (3R)-3-Hydroxytetradecanoyl-[acyl-carrier protein] + NADP+ <=> 3-Oxotetradecanoyl-[acp] + NADPH + H+ (R04566, EC 1.1.1.100). Catalysed by 3-oxoacyl-[acyl-carrier protein] reductase: Tmath_0109, Tmath_1330.
Step 23: (3R)-3-Hydroxytetradecanoyl-[acyl-carrier protein] <=> trans-Tetradec-2-enoyl-[acp]. (3R)-3-Hydroxytetradecanoyl-[acyl-carrier protein] <=> trans-Tetradec-2-enoyl-[acp] + H2O (R04568, EC 4.2.1.59). Catalysed by 3-hydroxyacyl-[acyl-carrier-protein] dehydratase: Tmath_0203.
Step 24: trans-Tetradec-2-enoyl-[acp] <=> Tetradecanoyl-[acp]. Tetradecanoyl-[acp] + NAD+ <=> trans-Tetradec-2-enoyl-[acp] + NADH + H+ (R04966, EC 1.3.1.9). Catalysed by enoyl-[acyl-carrier protein] reductase II: Tmath_1332.
Step 25: Tetradecanoyl-[acp] + Malonyl-[acyl-carrier protein] => 3-Oxohexadecanoyl-[acp]. Tetradecanoyl-[acp] + Malonyl-[acyl-carrier protein] <=> 3-Oxohexadecanoyl-[acp] + CO2 + Acyl-carrier protein (R04968, EC 2.3.1.179). Catalysed by 3-oxoacyl-[acyl-carrier-protein] synthase II: Tmath_1328.
Step 26: 3-Oxohexadecanoyl-[acp] <=> (3R)-3-Hydroxypalmitoyl-[acyl-carrier protein]. (3R)-3-Hydroxypalmitoyl-[acyl-carrier protein] + NADP+ <=> 3-Oxohexadecanoyl-[acp] + NADPH + H+ (R04543, EC 1.1.1.100). Catalysed by 3-oxoacyl-[acyl-carrier protein] reductase: Tmath_0109, Tmath_1330.
Step 27: (3R)-3-Hydroxypalmitoyl-[acyl-carrier protein] <=> trans-Hexadec-2-enoyl-[acp]. (3R)-3-Hydroxypalmitoyl-[acyl-carrier protein] <=> trans-Hexadec-2-enoyl-[acp] + H2O (R04544, EC 4.2.1.59). Catalysed by 3-hydroxyacyl-[acyl-carrier-protein] dehydratase: Tmath_0203.
Step 28: trans-Hexadec-2-enoyl-[acp] <=> Hexadecanoyl-[acp]. Hexadecanoyl-[acp] + NAD+ <=> trans-Hexadec-2-enoyl-[acp] + NADH + H+ (R04969, EC 1.3.1.9). Catalysed by enoyl-[acyl-carrier protein] reductase II: Tmath_1332.

[Fatty acid biosynthesis, initiation (module M00082, partly present)]
Step 1: Acetyl-CoA <=> Malonyl-CoA. Reaction R00742. No gene is listed for this step.
Step 2: Malonyl-CoA => Malonyl-[acyl-carrier protein]. Malonyl-CoA + Acyl-carrier protein <=> CoA + Malonyl-[acyl-carrier protein] (R01626, EC 2.3.1.39). Catalysed by [acyl-carrier-protein] S-malonyltransferase: Tmath_1331.
Step 3: From the substrate of step 1: Acetyl-CoA => Acetyl-[acyl-carrier protein]. Reaction R01624. No gene is listed for this step.
Step 4: Acetyl-[acyl-carrier protein] + Malonyl-[acyl-carrier protein] => Acetoacetyl-[acp]. Reaction R04355 (Tmath_1328), as in step 1 of module M00083.
  Alternative to steps 3-4: Acetyl-CoA + Malonyl-[acyl-carrier protein] => Acetoacetyl-[acp]. Acetyl-CoA + Malonyl-[acyl-carrier protein] <=> Acetoacetyl-[acp] + CoA + CO2 (R10707, EC 2.3.1.180). Catalysed by 3-oxoacyl-[acyl-carrier-protein] synthase III: Tmath_1333.

[Further reactions]
  Hexadecanoic acid => Palmitoyl-CoA. ATP + Hexadecanoic acid + CoA <=> AMP + Palmitoyl-CoA + Diphosphate (R01280, EC 6.2.1.3). Catalysed by long-chain-fatty-acid---CoA ligase: Tmath_1741.
  Acyl-[acyl-carrier protein] + Malonyl-[acyl-carrier protein] => 3-Oxoacyl-[acyl-carrier protein]. Acyl-[acyl-carrier protein] + Malonyl-[acyl-carrier protein] <=> 3-Oxoacyl-[acyl-carrier protein] + CO2 + Acyl-carrier protein (R02768, EC 2.3.1.179). Catalysed by 3-oxoacyl-[acyl-carrier-protein] synthase II: Tmath_1328.
  3-Oxoacyl-[acyl-carrier protein] <=> (3R)-3-Hydroxyacyl-[acyl-carrier protein]. (3R)-3-Hydroxyacyl-[acyl-carrier protein] + NADP+ <=> 3-Oxoacyl-[acyl-carrier protein] + NADPH + H+ (R02767, EC 1.1.1.100). Catalysed by 3-oxoacyl-[acyl-carrier protein] reductase: Tmath_0109, Tmath_1330.
  (3R)-3-Hydroxyacyl-[acyl-carrier protein] <=> trans-2,3-Dehydroacyl-[acyl-carrier protein]. (3R)-3-Hydroxyacyl-[acyl-carrier protein] <=> trans-2,3-Dehydroacyl-[acyl-carrier protein] + H2O (R10208, EC 4.2.1.59). Catalysed by 3-hydroxyacyl-[acyl-carrier-protein] dehydratase: Tmath_0203.
  trans-2,3-Dehydroacyl-[acyl-carrier protein] <=> Acyl-[acyl-carrier protein]. Acyl-[acyl-carrier protein] + NAD+ <=> trans-2,3-Dehydroacyl-[acyl-carrier protein] + NADH + H+ (R01403, EC 1.3.1.9). Catalysed by enoyl-[acyl-carrier protein] reductase II: Tmath_1332.
  Hexadecanoyl-[acp] + Malonyl-[acyl-carrier protein] => 3-Oxostearoyl-[acp]. Hexadecanoyl-[acp] + Malonyl-[acyl-carrier protein] <=> 3-Oxostearoyl-[acp] + Acyl-carrier protein + CO2 (R07762, EC 2.3.1.179). Catalysed by 3-oxoacyl-[acyl-carrier-protein] synthase II: Tmath_1328.
  3-Oxostearoyl-[acp] <=> (3R)-3-Hydroxyoctadecanoyl-[acyl-carrier protein]. 3-Oxostearoyl-[acp] + NADPH + H+ <=> (3R)-3-Hydroxyoctadecanoyl-[acyl-carrier protein] + NADP+ (R07763, EC 1.1.1.100). Catalysed by 3-oxoacyl-[acyl-carrier protein] reductase: Tmath_0109, Tmath_1330.
  (3R)-3-Hydroxyoctadecanoyl-[acyl-carrier protein] <=> (2E)-Octadecenoyl-[acp]. (3R)-3-Hydroxyoctadecanoyl-[acyl-carrier protein] <=> (2E)-Octadecenoyl-[acp] + H2O (R07764, EC 2.3.1.-, 4.2.1.-). Catalysed by 3-hydroxyacyl-[acyl-carrier-protein] dehydratase: Tmath_0203.
  (2E)-Octadecenoyl-[acp] <=> Octadecanoyl-[acyl-carrier protein]. (2E)-Octadecenoyl-[acp] + NADH + H+ <=> Octadecanoyl-[acyl-carrier protein] + NAD+ (R07765, EC 1.3.1.9). Catalysed by enoyl-[acyl-carrier protein] reductase II: Tmath_1332.
  Long-chain fatty acid => Long-chain acyl-CoA. ATP + Long-chain fatty acid + CoA <=> AMP + Diphosphate + Long-chain acyl-CoA (R00390, EC 6.2.1.3). Catalysed by long-chain-fatty-acid---CoA ligase: Tmath_1741.

[Other genes on the map]
  Tmath_1329: acyl carrier protein [K02078]

[Modules complete in this genome]
  beta-Oxidation, acyl-CoA synthesis (M00086)
  Fatty acid biosynthesis, elongation (M00083)
